Protoheme biosynthesis in Marivivens niveibacter

Class: Porphyrin-containing compound metabolism. Proteins placed by automatic annotation (unreviewed entries).

Sub-pathway: protoheme from protoporphyrin-IX
Step 1 of 1: protoporphyrin ferrochelatase (EC 4.98.1.1); coproporphyrin ferrochelatase (EC 4.99.1.9). Genes: hemH (BVC71_07500, A0A251WZD9)
  heme b + 2 H(+) = protoporphyrin IX + Fe(2+) [RHEA:22584]
  Fe-coproporphyrin III + 2 H(+) = coproporphyrin III + Fe(2+) [RHEA:49572]
